Benzoate degradation - Candidatus Syntrophocurvum alkaliphilum
KEGG pathway salq00362
Organism: Candidatus Syntrophocurvum alkaliphilum (Prokaryotes > Bacteria > Clostridia > Syntrophocurvum)
Genes are placed on KEGG's reference pathway by orthology. The organism may not use every step.
Class: Metabolism > Xenobiotics biodegradation and metabolism

Reactions:
  (S)-3-Hydroxybutanoyl-CoA => Acetoacetyl-CoA. (S)-3-Hydroxybutanoyl-CoA + NADP+ <=> Acetoacetyl-CoA + NADPH + H+ (R01976, EC 1.1.1.157). Catalysed by 3-hydroxybutyryl-CoA dehydrogenase: SYNTR_0730, SYNTR_0059, SYNTR_0065.
  Acetoacetyl-CoA => Acetyl-CoA. 2 Acetyl-CoA <=> CoA + Acetoacetyl-CoA (R00238, EC 2.3.1.9). Catalysed by acetyl-CoA C-acetyltransferase: SYNTR_0060, SYNTR_0070, SYNTR_0470, SYNTR_1506.
